Na+-translocating Fd:NADH oxidoreductase in Trichlorobacter lovleyi IAE

Genome GCF_015239775.1 (Thermodesulfobacteriota); 1 of 6 orthologous groups present.

- RnfC, Na+-translocating ferredoxin:NAD+ oxidoreductase  RNF, RnfC subunit (COG4656; EC 7.2.1.2): FY034_RS03495 (WP_265553782.1, 308 aa), FY034_RS06370 (WP_265554551.1, 88 aa)
  2 reduced [2Fe-2S]-[ferredoxin] + Na(+)(in) + NAD(+) + H(+) = 2 oxidized [2Fe-2S]-[ferredoxin] + Na(+)(out) + NADH
Not found in this genome: RnfA (COG4657), RnfB (COG2878), RnfD (COG4658), RnfE (COG4660), RnfG (COG4659)
